# Cysteine and methionine metabolism - Leuconostoc pseudomesenteroides
KEGG pathway lpse00270
Organism: Leuconostoc pseudomesenteroides (Prokaryotes > Bacteria > Bacilli > Leuconostoc)
Projected from a reference pathway through KEGG orthologs, so not all of it need apply to this organism.
Class: Metabolism > Amino acid metabolism

[Methionine biosynthesis, aspartate => homoserine => methionine (module M00017, complete in this genome)]
Step 1: L-Aspartate => 4-Phospho-L-aspartate. ATP + L-Aspartate <=> ADP + 4-Phospho-L-aspartate (R00480, EC 2.7.2.4). Catalysed by aspartate kinase: FGL85_06820.
Step 2: 4-Phospho-L-aspartate => L-Aspartate 4-semialdehyde. L-Aspartate 4-semialdehyde + Orthophosphate + NADP+ <=> 4-Phospho-L-aspartate + NADPH + H+ (R02291, EC 1.2.1.11). Catalysed by aspartate-semialdehyde dehydrogenase: FGL85_02870.
Step 3: L-Aspartate 4-semialdehyde <=> L-Homoserine. L-Homoserine + NAD+ <=> L-Aspartate 4-semialdehyde + NADH + H+ (R01773, EC 1.1.1.3). Catalysed by homoserine dehydrogenase: FGL85_06830. Alternatively: L-Homoserine + NADP+ <=> L-Aspartate 4-semialdehyde + NADPH + H+ (R01775, EC 1.1.1.3). Catalysed by homoserine dehydrogenase: FGL85_06830.
Step 4: L-Homoserine <=> O-Succinyl-L-homoserine. Succinyl-CoA + L-Homoserine <=> CoA + O-Succinyl-L-homoserine (R01777, EC 2.3.1.46). Catalysed by homoserine O-succinyltransferase/O-acetyltransferase: FGL85_03680.
Step 5: O-Succinyl-L-homoserine => L-Cystathionine. O-Succinyl-L-homoserine + L-Cysteine <=> L-Cystathionine + Succinate (R03260, EC 2.5.1.48). Catalysed by cystathionine gamma-synthase: FGL85_03685.
Step 6: From the product of step 3: L-Homoserine => O-Phospho-L-homoserine. ATP + L-Homoserine <=> ADP + O-Phospho-L-homoserine (R01771, EC 2.7.1.39). Catalysed by homoserine kinase: FGL85_06825.
Step 7: O-Phospho-L-homoserine => L-Cystathionine. Reaction R13363. No gene is listed for this step.
Step 8: L-Cystathionine => L-Homocysteine. L-Cystathionine + H2O <=> L-Homocysteine + Ammonia + Pyruvate (R01286, EC 4.4.1.13). Catalysed by cysteine-S-conjugate beta-lyase: FGL85_02665, FGL85_03690.
Step 9: L-Homocysteine => L-Methionine. 5-Methyltetrahydropteroyltri-L-glutamate + L-Homocysteine <=> Tetrahydropteroyltri-L-glutamate + L-Methionine (R04405, EC 2.1.1.14). Catalysed by 5-methyltetrahydropteroyltriglutamate--homocysteine methyltransferase: metE (FGL85_07830).

[Cysteine biosynthesis, methionine => cysteine (module M00609, partly present)]
Step 1: L-Methionine => S-Adenosyl-L-methionine. Orthophosphate + Diphosphate + S-Adenosyl-L-methionine <=> ATP + L-Methionine + H2O (R00177, EC 2.5.1.6). Catalysed by S-adenosylmethionine synthetase: FGL85_10640.
Step 2: S-Adenosyl-L-methionine => S-Adenosyl-L-homocysteine. Reaction R10404. No gene is listed for this step.
Step 3: S-Adenosyl-L-homocysteine => S-Ribosyl-L-homocysteine. S-Adenosyl-L-homocysteine + H2O <=> S-Ribosyl-L-homocysteine + Adenine (R00194, EC 3.2.2.9). Catalysed by adenosylhomocysteine nucleosidase: FGL85_06150.
Step 4: S-Ribosyl-L-homocysteine => L-Homocysteine. S-Ribosyl-L-homocysteine <=> (S)-4,5-Dihydroxypentane-2,3-dione + L-Homocysteine (R01291, EC 4.4.1.21). Catalysed by S-ribosylhomocysteine lyase: FGL85_03705.
Step 5: L-Homocysteine => L-Cystathionine. Reaction R10305. No gene is listed for this step.
Step 6: L-Cystathionine <=> L-Cysteine. Reaction R01001. No gene is listed for this step.

[Further reactions]
* 5'-Methylthioadenosine => 5-Methylthio-D-ribose. 5'-Methylthioadenosine + H2O <=> Adenine + 5-Methylthio-D-ribose (R01401, EC 3.2.2.9). Catalysed by adenosylhomocysteine nucleosidase: FGL85_06150.
* 4-Methylthio-2-oxobutanoic acid <=> L-Methionine. L-Glutamine + 4-Methylthio-2-oxobutanoic acid <=> 2-Oxoglutaramate + L-Methionine (R12507, EC 2.6.1.117). Catalysed by L-glutamine---4-(methylsulfanyl)-2-oxobutanoate aminotransferase: FGL85_02390.
* Methanethiol => L-Methionine. O-Acetyl-L-homoserine + Methanethiol <=> L-Methionine + Acetate (R00651, EC 2.5.1.49). Catalysed by O-acetylhomoserine (thiol)-lyase: FGL85_07220.
* L-Homoserine => O-Acetyl-L-homoserine. Acetyl-CoA + L-Homoserine <=> CoA + O-Acetyl-L-homoserine (R01776, EC 2.3.1.31). Catalysed by homoserine O-succinyltransferase/O-acetyltransferase: FGL85_03680.
* O-Acetyl-L-homoserine => L-Homocysteine. O-Acetyl-L-homoserine + Hydrogen sulfide <=> L-Homocysteine + Acetate (R01287, EC 2.5.1.49). Catalysed by O-acetylhomoserine (thiol)-lyase: FGL85_07220.
* O-Acetyl-L-homoserine => L-Homocysteine. O-Acetyl-L-homoserine + Thiosulfate + Thioredoxin + H+ <=> L-Homocysteine + Sulfite + Thioredoxin disulfide + Acetate (R02026). Catalysed by cystathionine gamma-synthase: FGL85_03685; O-acetylhomoserine (thiol)-lyase: FGL85_07220.
* O-Acetyl-L-homoserine => L-Cystathionine. O-Acetyl-L-homoserine + L-Cysteine <=> L-Cystathionine + Acetate (R03217, EC 2.5.1.48). Catalysed by cystathionine gamma-synthase: FGL85_03685.
* O-Succinyl-L-homoserine => 2-Oxobutanoate. O-Succinyl-L-homoserine + H2O <=> 2-Oxobutanoate + Succinate + Ammonia (R00999, EC 2.5.1.48). Catalysed by cystathionine gamma-synthase: FGL85_03685.
* 2-Oxobutanoate <=> (S)-2-Aminobutanoate. (S)-2-Aminobutanoate + 2-Oxoglutarate <=> 2-Oxobutanoate + L-Glutamate (R10991, EC 2.6.1.42). Catalysed by branched-chain amino acid aminotransferase: FGL85_09035.
* (S)-2-Aminobutanoate => gamma-L-Glutamyl-L-2-aminobutyrate. ATP + L-Glutamate + (S)-2-Aminobutanoate <=> ADP + Orthophosphate + gamma-L-Glutamyl-L-2-aminobutyrate (R10993, EC 6.3.2.2). Catalysed by glutamate---cysteine ligase: FGL85_02115.
* O-Succinyl-L-homoserine => L-Homocysteine. O-Succinyl-L-homoserine + Hydrogen sulfide <=> L-Homocysteine + Succinate (R01288, EC 2.5.1.48). Catalysed by cystathionine gamma-synthase: FGL85_03685.
* L-Cysteine <=> Pyruvate. L-Cysteine + H2O <=> Hydrogen sulfide + Pyruvate + Ammonia (R00782, EC 4.4.1.13). Catalysed by cysteine-S-conjugate beta-lyase: FGL85_02665, FGL85_03690.
* L-Cystine => Thiocysteine. L-Cystine + H2O <=> Pyruvate + Ammonia + Thiocysteine (R02408, EC 4.4.1.13). Catalysed by cysteine-S-conjugate beta-lyase: FGL85_02665, FGL85_03690.
* O-Phospho-L-serine <=> 3-Phosphonooxypyruvate. O-Phospho-L-serine + 2-Oxoglutarate <=> 3-Phosphonooxypyruvate + L-Glutamate (R04173, EC 2.6.1.52). Catalysed by phosphoserine aminotransferase: serC (FGL85_09720).
* 3-Phosphonooxypyruvate <=> 3-Phospho-D-glycerate. 3-Phospho-D-glycerate + NAD+ <=> 3-Phosphonooxypyruvate + NADH + H+ (R01513, EC 1.1.1.95). Catalysed by D-3-phosphoglycerate dehydrogenase / 2-oxoglutarate reductase: FGL85_04645, FGL85_04930, FGL85_09715.
* L-Methionine S-oxide => L-Methionine. L-Methionine + Thioredoxin disulfide + H2O <=> L-Methionine S-oxide + Thioredoxin (R02025, EC 1.8.4.14). Catalysed by L-methionine (R)-S-oxide reductase: FGL85_05215.

[Modules complete in this genome]
* Methionine biosynthesis, aspartate => homoserine => methionine (M00017)
